Organism: Digitaria exilis
Source: MapMan bin assignment (PLAZA 5.0)

Genes assigned to this bin (1):
- Dexi6B01G0003580

MapMan bin: RNA processing > pre-mRNA splicing > U1/U2/U4/U5-associated Sm accessory ribonucleoprotein complex > component Sm-E
Identifier: 16.2.2.5
Parent bin: RNA processing > pre-mRNA splicing > U1/U2/U4/U5-associated Sm accessory ribonucleoprotein complex
